L-phenylalanine biosynthesis in Pseudohoeflea suaedae

Class: Amino-acid biosynthesis. Proteins placed by automatic annotation (unreviewed entries).

Sub-pathway: phenylpyruvate from prephenate
Step 1 of 1: prephenate dehydratase (EC 4.2.1.51). Genes: E2A64_02035 (A0A4R5PM62)
  prephenate + H(+) = 3-phenylpyruvate + CO2 + H2O [RHEA:21648]
